Gluconeogenesis in Clostridium liquoris

Class: Carbohydrate biosynthesis. Proteins placed by automatic annotation (unreviewed entries).

Member: fructose-bisphosphatase (EC 3.1.3.11). Genes: fbp (CLLI_17740, A0A2T0B3L9)
  beta-D-fructose 1,6-bisphosphate + H2O = beta-D-fructose 6-phosphate + phosphate [RHEA:11064]
Member: glucose-6-phosphate isomerase (EC 5.3.1.9). Genes: pgi (CLLI_11000, A0A2T0B5A1)
  alpha-D-glucose 6-phosphate = beta-D-fructose 6-phosphate [RHEA:11816]
Member: triose-phosphate isomerase (EC 5.3.1.1). Genes: tpiA (CLLI_08010, A0A2T0B6P5)
  D-glyceraldehyde 3-phosphate = dihydroxyacetone phosphate [RHEA:18585]
Member: phosphoenolpyruvate carboxykinase (ATP) (EC 4.1.1.49). Genes: pckA (CLLI_25420, A0A2T0B0M6)
  oxaloacetate + ATP = phosphoenolpyruvate + ADP + CO2 [RHEA:18617]
Member: L-serine ammonia-lyase (EC 4.3.1.17). Genes: sdhB (CLLI_14100, A0A2T0B4K8)
  L-serine = pyruvate + NH4(+) [RHEA:19169]
Member: pyruvate carboxylase (EC 6.4.1.1). Genes: cfiB (CLLI_27160, A0A2T0AZU7)
  hydrogencarbonate + pyruvate + ATP = oxaloacetate + ADP + phosphate + H(+) [RHEA:20844]
